Organism: Methylotenera mobilis JLW8. Proteins placed by automatic annotation (unreviewed entries).

Sub-pathway: N(2)-acetyl-L-ornithine from L-glutamate
Step 1 of 4: amino-acid N-acetyltransferase (EC 2.3.1.1). Genes: argA (Mmol_1987, C6WYH0)
  L-glutamate + acetyl-CoA = N-acetyl-L-glutamate + CoA + H(+) [RHEA:24292]
Step 1 of 4: amino-acid N-acetyltransferase (EC 2.3.1.1); glutamate N-acetyltransferase (EC 2.3.1.35). Genes: argJ (Mmol_0512, C6WU23)
  L-glutamate + acetyl-CoA = N-acetyl-L-glutamate + CoA + H(+) [RHEA:24292]
  N(2)-acetyl-L-ornithine + L-glutamate = N-acetyl-L-glutamate + L-ornithine [RHEA:15349]
Step 2 of 4: acetylglutamate kinase (EC 2.7.2.8). Genes: argB (Mmol_1989, C6WYH2)
  N-acetyl-L-glutamate + ATP = N-acetyl-L-glutamyl 5-phosphate + ADP [RHEA:14629]
Step 3 of 4: N-acetyl-gamma-glutamyl-phosphate reductase (EC 1.2.1.38). Genes: argC (Mmol_0193, C6WYX8)
  N-acetyl-L-glutamate 5-semialdehyde + phosphate + NADP(+) = N-acetyl-L-glutamyl 5-phosphate + NADPH + H(+) [RHEA:21588]
Step 4 of 4: acetylornithine transaminase (EC 2.6.1.11). Genes: argD (Mmol_1370, C6WWH7)
  N(2)-acetyl-L-ornithine + 2-oxoglutarate = N-acetyl-L-glutamate 5-semialdehyde + L-glutamate [RHEA:18049]

Sub-pathway: carbamoyl phosphate from bicarbonate
Step 1 of 1: carbamoyl-phosphate synthase (glutamine-hydrolyzing) (EC 6.3.5.5). Genes: carA (Mmol_1706, C6WXG1)
  hydrogencarbonate + L-glutamine + 2 ATP + H2O = carbamoyl phosphate + L-glutamate + 2 ADP + phosphate + 2 H(+) [RHEA:18633]
  L-glutamine + H2O = L-glutamate + NH4(+) [RHEA:15889]
Step 1 of 1: carbamoyl-phosphate synthase (glutamine-hydrolyzing) (EC 6.3.5.5); carbamoyl-phosphate synthase (ammonia) (EC 6.3.4.16). Genes: carB (Mmol_1705, C6WXG0)
  hydrogencarbonate + L-glutamine + 2 ATP + H2O = carbamoyl phosphate + L-glutamate + 2 ADP + phosphate + 2 H(+) [RHEA:18633]
  hydrogencarbonate + NH4(+) + 2 ATP = carbamoyl phosphate + 2 ADP + phosphate + 2 H(+) [RHEA:18029]

Sub-pathway: L-arginine from L-ornithine and carbamoyl phosphate
Step 1 of 3: ornithine carbamoyltransferase (EC 2.1.3.3). Genes: Mmol_1369 (C6WWH6)
  carbamoyl phosphate + L-ornithine = L-citrulline + phosphate + H(+) [RHEA:19513]
Step 2 of 3: argininosuccinate synthase (EC 6.3.4.5). Genes: argG (Mmol_1368, C6WWH5)
  L-citrulline + L-aspartate + ATP = 2-(N(omega)-L-arginino)succinate + AMP + diphosphate + H(+) [RHEA:10932]
Step 3 of 3: argininosuccinate lyase (EC 4.3.2.1). Genes: argH (Mmol_0170, C6WYV5)
  2-(N(omega)-L-arginino)succinate = fumarate + L-arginine [RHEA:24020]

Pathway: L-arginine biosynthesis (amino-acid biosynthesis) in Methylotenera mobilis JLW8.
